# Seita.3G179300 targets

Organism: Setaria italica
Source: PlantRegMap
Method: promoter motif matches that lie in conserved elements or pass the FunTFBS conservation filter

Targets with a functional binding site (FunTFBS) (5):
Seita.1G270300, Seita.2G385800, Seita.5G439600, Seita.7G170800, Seita.9G101600

Targets with a motif in a conserved element (22):
Seita.1G049800, Seita.2G060900, Seita.2G178100, Seita.2G184200, Seita.2G209900, Seita.2G227900, Seita.2G269200, Seita.2G354700, Seita.3G012100, Seita.3G049700, Seita.3G257400, Seita.3G279700, Seita.5G060800, Seita.5G129600, Seita.5G198700, Seita.5G297800, Seita.7G107700, Seita.9G031500, Seita.9G063200, Seita.9G284900, Seita.J009900, Seita.J020000
